# Pantothenate and CoA biosynthesis - Ooceraea biroi (clonal raider ant)
KEGG pathway obo00770
Organism: Ooceraea biroi (clonal raider ant) (Eukaryotes > Animals > Insects > Hymenoptera)
Projected from a reference pathway through KEGG orthologs, so not all of it need apply to this organism.
Class: Metabolism > Metabolism of cofactors and vitamins

## Coenzyme A biosynthesis, pantothenate => CoA (module M00120, complete in this genome)
(1) Pantothenate => D-4'-Phosphopantothenate. ATP + Pantothenate <=> ADP + D-4'-Phosphopantothenate (R03018, EC 2.7.1.33). Catalysed by type II pantothenate kinase: fbl (105286360).
(2) D-4'-Phosphopantothenate => (R)-4'-Phosphopantothenoyl-L-cysteine. ATP + D-4'-Phosphopantothenate + L-Cysteine <=> AMP + Diphosphate + (R)-4'-Phosphopantothenoyl-L-cysteine (R04230, EC 6.3.2.51). Catalysed by phosphopantothenate---cysteine ligase (ATP): Ppcs (105285709).
(3) (R)-4'-Phosphopantothenoyl-L-cysteine => Pantetheine 4'-phosphate. (R)-4'-Phosphopantothenoyl-L-cysteine <=> Pantetheine 4'-phosphate + CO2 (R03269, EC 4.1.1.36). Catalysed by phosphopantothenoylcysteine decarboxylase: Ppcdc (105283749).
(4) Pantetheine 4'-phosphate <=> Dephospho-CoA. ATP + Pantetheine 4'-phosphate <=> Diphosphate + Dephospho-CoA (R03035, EC 2.7.7.3). Catalysed by phosphopantetheine adenylyltransferase / dephospho-CoA kinase: Ppat-Dpck (105285675).
(5) Dephospho-CoA => CoA. ATP + Dephospho-CoA <=> ADP + CoA (R00130, EC 2.7.1.24). Catalysed by phosphopantetheine adenylyltransferase / dephospho-CoA kinase: Ppat-Dpck.

## Pyrimidine degradation, uracil => beta-alanine, thymine => 3-aminoisobutanoate (module M00046, complete in this genome)
(1) Uracil <=> 5,6-Dihydrouracil. 5,6-Dihydrouracil + NADP+ <=> Uracil + NADPH + H+ (R00978, EC 1.3.1.2). Catalysed by dihydropyrimidine dehydrogenase (NADP+): su(r) (105276392).
(2) 5,6-Dihydrouracil => 3-Ureidopropionate. 5,6-Dihydrouracil + H2O <=> 3-Ureidopropionate (R02269, EC 3.5.2.2). Catalysed by dihydropyrimidinase: CRMP (105285591).
(3) 3-Ureidopropionate => beta-Alanine. 3-Ureidopropionate + H2O <=> beta-Alanine + CO2 + Ammonia (R00905, EC 3.5.1.6). Catalysed by beta-ureidopropionase: pyd3 (105288229).
(4) New starting compound: Thymine => (R)-5,6-Dihydrothymine. (R)-5,6-Dihydrothymine + NADP+ <=> Thymine + NADPH + H+ (R01415, EC 1.3.1.2). Catalysed by dihydropyrimidine dehydrogenase (NADP+): su(r).
(5) (R)-5,6-Dihydrothymine => (R)-3-Ureidoisobutyrate. (R)-5,6-Dihydrothymine + H2O <=> (R)-3-Ureidoisobutyrate (R03055, EC 3.5.2.2). Catalysed by dihydropyrimidinase: CRMP.
(6) (R)-3-Ureidoisobutyrate => (R)-3-Amino-2-methylpropanoate. (R)-3-Ureidoisobutyrate + H2O <=> (R)-3-Amino-2-methylpropanoate + CO2 + Ammonia (R04666, EC 3.5.1.6). Catalysed by beta-ureidopropionase: pyd3.

## Further reactions
- L-Valine <=> 3-Methyl-2-oxobutanoic acid. L-Valine + 2-Oxoglutarate <=> 3-Methyl-2-oxobutanoic acid + L-Glutamate (R01214, EC 2.6.1.42). Catalysed by branched-chain amino acid aminotransferase: Bcat (105277798).
- L-Aspartate => beta-Alanine. L-Aspartate <=> beta-Alanine + CO2 (R00489, EC 4.1.1.11). Catalysed by sulfinoalanine decarboxylase / aspartate 1-decarboxylase: 105279685, 105281016.
- 3-Aminopropanal => beta-Alanine. 3-Aminopropanal + NAD+ + H2O <=> beta-Alanine + NADH + H+ (R00904, EC 1.2.1.3). Catalysed by aldehyde dehydrogenase (NAD+): 105282183, Aldh (105282867).
- CoA + Apo-[acyl-carrier protein] => Acyl-carrier protein + Adenosine 3',5'-bisphosphate. CoA + Apo-[acyl-carrier protein] <=> Adenosine 3',5'-bisphosphate + Acyl-carrier protein (R01625, EC 2.7.8.-). Catalysed by 4'-phosphopantetheinyl transferase: 109610852.
- Pantetheine => Pantetheine 4'-phosphate. ATP + Pantetheine <=> ADP + Pantetheine 4'-phosphate (R02971, EC 2.7.1.33). Catalysed by type II pantothenate kinase: fbl.
- N-((R)-Pantothenoyl)-L-cysteine => (R)-4'-Phosphopantothenoyl-L-cysteine. ATP + N-((R)-Pantothenoyl)-L-cysteine <=> ADP + (R)-4'-Phosphopantothenoyl-L-cysteine (R04391, EC 2.7.1.33). Catalysed by type II pantothenate kinase: fbl.

## Modules complete in this genome
- Pyrimidine degradation, uracil => beta-alanine, thymine => 3-aminoisobutanoate (M00046)
- Coenzyme A biosynthesis, pantothenate => CoA (M00120)
